# Photosynthesis > photophosphorylation > photosystem I > LHC-I complex > component LHCa2

Organism: Spirodela polyrhiza
Source: MapMan bin assignment (MapMan store resource 545)

Genes assigned to this bin (1):
- spipo4g0053500

Identifier: 1.1.4.1.2
Parent bin: Photosynthesis > photophosphorylation > photosystem I > LHC-I complex
